A KEGG organism pathway
Organism: Kushneria marisflavi (Prokaryotes > Bacteria > other Gammaproteobacteria > Kushneria)
Projected from a reference pathway through KEGG orthologs, so not all of it need apply to this organism.

## Reactions
- 1-Hydroxymethylnaphthalene => 1-Naphthaldehyde. 1-Hydroxymethylnaphthalene + NAD+ <=> 1-Naphthaldehyde + NADH + H+ (R06917, EC 1.1.1.1). Catalysed by S-(hydroxymethyl)glutathione dehydrogenase / alcohol dehydrogenase: B9H00_07705, B9H00_13805.
- (2-Naphthyl)methanol => 2-Naphthaldehyde. (2-Naphthyl)methanol + NAD+ <=> 2-Naphthaldehyde + NADH + H+ (R06927, EC 1.1.1.1). Catalysed by S-(hydroxymethyl)glutathione dehydrogenase / alcohol dehydrogenase: B9H00_07705, B9H00_13805.

The pathway described above: Naphthalene degradation - Kushneria marisflavi
KEGG pathway kma00626
Class: Metabolism > Xenobiotics biodegradation and metabolism
